Ubiquinone biosynthesis in Candidatus Nitricoxidivorans perseverans

Genome GCA_030246985.1 (Betaproteobacteria); 6 of 9 orthologous groups present.

- UbiC, Chorismate lyase (COG3161; EC 4.1.3.40): OHM77_06140 (WIM06843.1, 182 aa)
  chorismate = 4-hydroxybenzoate + pyruvate
- UbiA, 4-hydroxybenzoate polyprenyltransferase (COG0382; EC 2.5.1.39): OHM77_06895 (WIM06987.1, 292 aa), OHM77_12230 (WIM05436.1, 287 aa)
  an all-trans-polyprenyl diphosphate + 4-hydroxybenzoate = a 4-hydroxy-3-(all-trans-polyprenyl)benzoate + diphosphate
- UbiD, 3-polyprenyl-4-hydroxybenzoate decarboxylase catalytic subunit (COG0043; EC 4.1.1.98): OHM77_06900 (WIM06988.1, 487 aa)
  a 4-hydroxy-3-(all-trans-polyprenyl)benzoate + H(+) = a 2-(all-trans-polyprenyl)phenol + CO2
- UbiX, 3-polyprenyl-4-hydroxybenzoate decarboxylase partner subunit (COG0163; EC 2.5.1.129): OHM77_10020 (WIM05028.1, 209 aa)
  dimethylallyl phosphate + FMNH2 = prenylated FMNH2 + phosphate
- AarF, Probable protein kinase of UbiI (COG0661): OHM77_09950 (WIM05015.1, 482 aa)
- UbiG, 2-polyprenyl-6-hydroxyphenol methylase (COG2227; EC 2.1.1.222): OHM77_04375 (WIM06508.1, 237 aa), OHM77_10265 (WIM05076.1, 323 aa), OHM77_10280 (WIM05079.1, 231 aa), OHM77_10490 (WIM05119.1, 261 aa)
  a 3-(all-trans-polyprenyl)benzene-1,2-diol + S-adenosyl-L-methionine = a 2-methoxy-6-(all-trans-polyprenyl)phenol + S-adenosyl-L-homocysteine + H(+)
Not found in this genome: UbiH (COG0654), COQ7 (COG2941), COQ4 (COG5031)
